7,8-dihydroneopterin triphosphate biosynthesis in Streptomyces mutabilis

Class: Cofactor biosynthesis. Proteins placed by automatic annotation (unreviewed entries).

Sub-pathway: 7,8-dihydroneopterin triphosphate from GTP
Step 1 of 1: GTP cyclohydrolase I (EC 3.5.4.16). Genes: folE (FM21_01715, A0A086N185)
  GTP + H2O = 7,8-dihydroneopterin 3'-triphosphate + formate + H(+) [RHEA:17473]
